Histidine biosynthesis in Desulfovibrio desulfuricans IC1

Genome GCF_017815575.1 (Thermodesulfobacteriota); 10 of 11 orthologous groups present.

- PrsA, Phosphoribosylpyrophosphate synthetase (COG0462; EC 2.7.6.1): J8J02_RS06945 (WP_022659365.1, 315 aa)
- HisG, ATP phosphoribosyltransferase (COG0040; EC 2.4.2.17): J8J02_RS01870 (WP_209818601.1, 297 aa)
- HisI1, Phosphoribosyl-AMP cyclohydrolase (COG0139; EC 3.5.4.19): J8J02_RS01875 (WP_022657658.1, 138 aa)
- HisA, Phosphoribosylformimino-5-aminoimidazole carboxamide ribonucleotide (ProFAR) isomerase (COG0106; EC 5.3.1.16): J8J02_RS11865 (WP_022659540.1, 243 aa)
- HisF, Imidazole glycerol-phosphate, synthase subunit (COG0107; EC 4.3.2.10): J8J02_RS00155 (WP_022659101.1, 259 aa)
- HisH, Imidazole glycerol-phosphate synthase, glutamine amidotransferase subunit (COG0118; EC 4.3.2.10): J8J02_RS00150 (WP_022659100.1, 212 aa)
- HisB2, Imidazole glycerol-phosphate dehydratase (COG0131; EC 4.2.1.19): J8J02_RS11855 (WP_022659542.1, 199 aa)
- HisB1/GmhB, Histidinol phosphatase, HAD superfamily (COG0241; EC 3.1.3.15): J8J02_RS02875 (WP_022657871.1, 229 aa)
- HIS2, Histidinol phosphatase, PHP family (COG1387; EC 3.1.3.15): J8J02_RS01895 (WP_022657662.1, 280 aa), J8J02_RS02355 (WP_022657758.1, 275 aa)
- HisD, Histidinol dehydrogenase (COG0141; EC 1.1.1.23): J8J02_RS09385 (WP_022658568.1, 434 aa)
Not found in this genome: HisI2 (COG0140)
